ALG10: predicted functional interactions
Reactome functional interaction network. Organism: Homo sapiens.

- ALG10 has a predicted functional interaction (classifier score) with ALG10B (0.92), DPY19L1 (0.90).